Lipoprotein biosynthesis (diacylglyceryl transfer) in Methylomagnum ishizawai

Class: Protein modification. Proteins placed by automatic annotation (unreviewed entries).

Member: phosphatidylglycerol--prolipoprotein diacylglyceryl transferase (EC 2.5.1.145). Genes: lgt (SAMN02949497_0666, A0A1Y6D056), lgt (SAMN02949497_1282, A0A1Y6D0Q7)
  L-cysteinyl-[prolipoprotein] + a 1,2-diacyl-sn-glycero-3-phospho-(1'-sn-glycerol) = an S-1,2-diacyl-sn-glyceryl-L-cysteinyl-[prolipoprotein] + sn-glycerol 1-phosphate + H(+) [RHEA:56712]
